XMP biosynthesis via de novo pathway in Acromyrmex heyeri

Class: Purine metabolism. Proteins placed by automatic annotation (unreviewed entries).

Sub-pathway: XMP from IMP
Step 1 of 1: IMP dehydrogenase (EC 1.1.1.205). Genes: Ras (G6Z77_0005572, A0A836ENN8)
  IMP + NAD(+) + H2O = XMP + NADH + H(+) [RHEA:11708]
